L-methionine biosynthesis via de novo pathway in Stieleria maiorica

Class: Amino-acid biosynthesis. Proteins placed by automatic annotation (unreviewed entries).

Sub-pathway: L-homoserine from L-aspartate
Step 1 of 3: aspartate kinase (EC 2.7.2.4). Genes: ask (Mal15_20750, A0A5B9MA77)
  L-aspartate + ATP = 4-phospho-L-aspartate + ADP [RHEA:23776]
Step 2 of 3: aspartate-semialdehyde dehydrogenase (EC 1.2.1.11). Genes: asd (Mal15_61860, A0A5B9ML91)
  L-aspartate 4-semialdehyde + phosphate + NADP(+) = 4-phospho-L-aspartate + NADPH + H(+) [RHEA:24284]
Step 3 of 3: homoserine dehydrogenase (EC 1.1.1.3). Genes: hom (Mal15_32600, A0A5B9MF87)
  L-homoserine + NADP(+) = L-aspartate 4-semialdehyde + NADPH + H(+) [RHEA:15761]

Sub-pathway: L-methionine from L-homocysteine (MetH route)
Step 1 of 1: methionine synthase (EC 2.1.1.13). Genes: metH_2 (Mal15_18370, A0A5B9MAR7), metH_3 (Mal15_66640, A0A5B9MMK8)
  (6S)-5-methyl-5,6,7,8-tetrahydrofolate + L-homocysteine = (6S)-5,6,7,8-tetrahydrofolate + L-methionine [RHEA:11172]

Sub-pathway: O-acetyl-L-homoserine from L-homoserine
Step 1 of 1: homoserine O-acetyltransferase (EC 2.3.1.31). Genes: metX (Mal15_50140, A0A5B9MPT5)
  L-homoserine + acetyl-CoA = O-acetyl-L-homoserine + CoA [RHEA:13701]
